A KEGG organism pathway
Organism: Alteracholeplasma palmae (Prokaryotes > Bacteria > Mycoplasmatota > Acholeplasma)
Genes are placed on KEGG's reference pathway by orthology. The organism may not use every step.

Reactions:
* Acetoacetyl-CoA => Acetyl-CoA. 2 Acetyl-CoA <=> CoA + Acetoacetyl-CoA (R00238, EC 2.3.1.9). Catalysed by acetyl-CoA C-acetyltransferase: atoB (BN85412020).
* Enzyme N6-(dihydrolipoyl)lysine => Enzyme N6-(lipoyl)lysine. Enzyme N6-(dihydrolipoyl)lysine + NAD+ <=> Enzyme N6-(lipoyl)lysine + NADH + H+ (R07618, EC 1.8.1.4). Catalysed by dihydrolipoyl dehydrogenase: lpd (BN85401540).
* 4-Trimethylammoniobutanal => 4-Trimethylammoniobutanoate. 4-Trimethylammoniobutanal + NAD+ + H2O <=> 4-Trimethylammoniobutanoate + NADH + H+ (R03283, EC 1.2.1.3). Catalysed by aldehyde dehydrogenase (NAD+): BN85405530.

The pathway described above: Lysine degradation - Alteracholeplasma palmae
KEGG pathway apal00310
Class: Metabolism > Amino acid metabolism
